Reactions with no subsystem in unclassified Dialister (metagenomic species pangenome msp_0834) (part 3 of 3)
Subsystem of Gut microbiome atlas model msp_0834, a genome-scale metabolic model of unclassified Dialister (metagenomic species pangenome msp_0834). It holds 416 reactions.

- ATP + CoA + H+ + octanoate → PPi + AMP + Octanoyl-CoA in the cytosol. fatty-acid-CoA ligase (octanoate transport via vectoral Co-A coupling) (EC 6.2.1.3), no gene assigned.
- H2O + D-Galactose 1-phosphate → Phosphate + H+ + Galactose in the cytosol. D-galactose 1-phosphatase (EC 3.1.3.10), no gene assigned.
- H2O + Glycerophosphoserine → L-Serine + Glycerol-3-phosphate in the cytosol. Glycerophosphodiester phosphodiesterase (Glycerophosphoserine) (EC 3.1.4.46), no gene assigned.
- ADP-L-glycero-D-manno-heptose + glucosyl-glucosyl-galactosyl-glucosyl-inner core oligosaccharide lipid A ⇌ ADP + core oligosaccharide lipid A in the cytosol. heptosyltransferase IV (LPS core synthesis) (EC 2.4.1.56), no gene assigned.
- H2O + 1-Acyl-sn-glycero-3-phosphoethanolamine dodecanoyl → H+ + Glycerophosphoethanolamine + ddca in the cytosol. Lysophospholipase L1 (2-acylglycerophosphoethanolamine, n-C12:0) (periplasm) (EC 3.1.1.5), no gene assigned.
- H2O + 1-Acyl-sn-glycero-3-phosphoethanolamine tetradecanoyl → H+ + Glycerophosphoethanolamine + Myristic acid in the cytosol. Lysophospholipase L1 (2-acylglycerophosphoethanolamine, n-C14:0) (periplasm) (EC 3.1.1.5), no gene assigned.
- H2O + 1-Acyl-sn-glycero-3-phosphoethanolamine tetradec-7-enoyl → H+ + Glycerophosphoethanolamine + tetradecenoate in the cytosol. Lysophospholipase L1 (2-acylglycerophosphoethanolamine, n-C14:1) (periplasm) (EC 3.1.1.5), no gene assigned.
- H2O + 1-Acyl-sn-glycero-3-phosphoethanolamine hexadecanoyl → H+ + Palmitate + Glycerophosphoethanolamine in the cytosol. Lysophospholipase L1 (2-acylglycerophosphoethanolamine, n-C16:0) (periplasm) (EC 3.1.1.5), no gene assigned.
- H2O + 1-Acyl-sn-glycero-3-phosphoethanolamine hexadec-9-enoyl → H+ + Glycerophosphoethanolamine + hexadecenoate in the cytosol. Lysophospholipase L1 (2-acylglycerophosphoethanolamine, n-C16:1) (periplasm) (EC 3.1.1.5), no gene assigned.
- H2O + H+ + L-2-Lysophosphatidylethanolamine → Glycerophosphoethanolamine + ocdca in the cytosol. Lysophospholipase L1 (2-acylglycerophosphoethanolamine, n-C18:0) (periplasm) (EC 3.1.1.5), no gene assigned.
- H2O + L-2-Lysophosphatidylethanolamine → H+ + Glycerophosphoethanolamine + octadecenoate in the cytosol. Lysophospholipase L1 (2-acylglycerophosphoethanolamine, n-C18:1) (periplasm) (EC 3.1.1.5), no gene assigned.
- H2O + 1-Acyl-sn-glycero-3-phosphoglycerol dodecanoyl → H+ + ddca + Glycerophosphoglycerol in the cytosol. Lysophospholipase L1 (2-acylglycerophosphoglycerol, n-C12:0) (periplasm) (EC 3.1.1.5), no gene assigned.
- H2O + Glycerophosphoglycerol → Glycerol-3-phosphate + Glycerol in the cytosol. Glycerophosphodiester phosphodiesterase (Glycerophosphoglycerol) (EC 3.1.4.46), no gene assigned.
- H2O + 1-Acyl-sn-glycero-3-phosphoglycerol tetradecanoyl → H+ + Glycerophosphoglycerol + Myristic acid in the cytosol. Lysophospholipase L1 (2-acylglycerophosphoglycerol, n-C14:0) (periplasm) (EC 3.1.1.5), no gene assigned.
- H2O + 1-Acyl-sn-glycero-3-phosphoglycerol tetradec-7-enoyl → H+ + Glycerophosphoglycerol + tetradecenoate in the cytosol. Lysophospholipase L1 (2-acylglycerophosphoglycerol, n-C14:1) (periplasm) (EC 3.1.1.5), no gene assigned.
- H2O + 1-Acyl-sn-glycero-3-phosphoglycerol hexadecanoyl → H+ + Palmitate + Glycerophosphoglycerol in the cytosol. Lysophospholipase L1 (2-acylglycerophosphoglycerol, n-C16:0) (periplasm) (EC 3.1.1.5), no gene assigned.
- H2O + 1-Acyl-sn-glycero-3-phosphoglycerol hexadec-9-enoyl → H+ + Glycerophosphoglycerol + hexadecenoate in the cytosol. Lysophospholipase L1 (2-acylglycerophosphoglycerol, n-C16:1) (periplasm) (EC 3.1.1.5), no gene assigned.
- H2O + 1-Acyl-sn-glycero-3-phosphoglycerol octadecanoyl → H+ + ocdca + Glycerophosphoglycerol in the cytosol. Lysophospholipase L1 (2-acylglycerophosphoglycerol, n-C18:0) (periplasm) (EC 3.1.1.5), no gene assigned.
- H2O + 1-Acyl-sn-glycero-3-phosphoglycerol octadec-11-enoyl → H+ + Glycerophosphoglycerol + octadecenoate in the cytosol. Lysophospholipase L1 (2-acylglycerophosphoglycerol, n-C18:1) (periplasm) (EC 3.1.1.5), no gene assigned.
- H2O + 2-dodecanoyl-sn-glycerol 3-phosphate → H+ + Glycerol-3-phosphate + ddca in the cytosol. Lysophospholipase L2 (2-acylglycerophosphotidate, n-C12:0) (EC 3.1.1.5), no gene assigned.
- H2O + 2-tetradecanoyl-sn-glycerol 3-phosphate → H+ + Glycerol-3-phosphate + Myristic acid in the cytosol. Lysophospholipase L2 (2-acylglycerophosphotidate, n-C14:0) (EC 3.1.1.5), no gene assigned.
- H2O + 2-tetradec-7-enoyl-sn-glycerol 3-phosphate → H+ + Glycerol-3-phosphate + tetradecenoate in the cytosol. Lysophospholipase L2 (2-acylglycerophosphotidate, n-C14:1) (EC 3.1.1.5), no gene assigned.
- H2O + 2-hexadecanoyl-sn-glycerol 3-phosphate → H+ + Glycerol-3-phosphate + Palmitate in the cytosol. Lysophospholipase L2 (2-acylglycerophosphotidate, n-C16:0) (EC 3.1.1.5), no gene assigned.
- H2O + 2-hexadec-9-enoyl-sn-glycerol 3-phosphate → H+ + Glycerol-3-phosphate + hexadecenoate in the cytosol. Lysophospholipase L2 (2-acylglycerophosphotidate, n-C16:1) (EC 3.1.1.5), no gene assigned.
- H2O + 2-octadecanoyl-sn-glycerol 3-phosphate → H+ + Glycerol-3-phosphate + ocdca in the cytosol. Lysophospholipase L2 (2-acylglycerophosphotidate, n-C18:0) (EC 3.1.1.5), no gene assigned.
- H2O + 2-octadec-11-enoyl-sn-glycerol 3-phosphate → H+ + Glycerol-3-phosphate + octadecenoate in the cytosol. Lysophospholipase L2 (2-acylglycerophosphotidate, n-C18:1) (EC 3.1.1.5), no gene assigned.
- H2O + 2-Acyl-sn-glycero-3-phosphoethanolamine dodecanoyl → H+ + Glycerophosphoethanolamine + ddca in the cytosol. Lysophospholipase L2 (2-acylglycerophosphoethanolamine, n-C12:0) (EC 3.1.1.5), no gene assigned.
- H2O + 2-Acyl-sn-glycero-3-phosphoethanolamine tetradecanoyl → H+ + Glycerophosphoethanolamine + Myristic acid in the cytosol. Lysophospholipase L2 (2-acylglycerophosphoethanolamine, n-C14:0) (EC 3.1.1.5), no gene assigned.
- H2O + 2-Acyl-sn-glycero-3-phosphoethanolamine tetradec-7-enoyl → H+ + Glycerophosphoethanolamine + tetradecenoate in the cytosol. Lysophospholipase L2 (2-acylglycerophosphoethanolamine, n-C14:1) (EC 3.1.1.5), no gene assigned.
- H2O + 2-Acyl-sn-glycero-3-phosphoethanolamine (n-C16:0) → H+ + Palmitate + Glycerophosphoethanolamine in the cytosol. Lysophospholipase L2 (2-acylglycerophosphoethanolamine, n-C16:0) (EC 3.1.1.5), no gene assigned.
- H2O + 2-Acyl-sn-glycero-3-phosphoethanolamine hexadec-9-enoyl → H+ + Glycerophosphoethanolamine + hexadecenoate in the cytosol. Lysophospholipase L2 (2-acylglycerophosphoethanolamine, n-C16:1) (EC 3.1.1.5), no gene assigned.
- H2O + 2-Acyl-sn-glycero-3-phosphoethanolamine (n-C18:0) → H+ + Glycerophosphoethanolamine + ocdca in the cytosol. Lysophospholipase L2 (2-acylglycerophosphoethanolamine, n-C18:0) (EC 3.1.1.5), no gene assigned.
- H2O + 2-Acyl-sn-glycero-3-phosphoethanolamine octadec-11-enoyl → H+ + Glycerophosphoethanolamine + octadecenoate in the cytosol. Lysophospholipase L2 (2-acylglycerophosphoethanolamine, n-C18:1) (EC 3.1.1.5), no gene assigned.
- H2O + 2-Acyl-sn-glycero-3-phosphoglycerol dodecanoyl → H+ + ddca + Glycerophosphoglycerol in the cytosol. Lysophospholipase L2 (2-acylglycerophosphoglycerol, n-C12:0) (EC 3.1.1.5), no gene assigned.
- H2O + 2-Acyl-sn-glycero-3-phosphoglycerol tetradecanoyl → H+ + Glycerophosphoglycerol + Myristic acid in the cytosol. Lysophospholipase L2 (2-acylglycerophosphoglycerol, n-C14:0) (EC 3.1.1.5), no gene assigned.
- H2O + 2-Acyl-sn-glycero-3-phosphoglycerol tetradec-7-enoyl → H+ + Glycerophosphoglycerol + tetradecenoate in the cytosol. Lysophospholipase L2 (2-acylglycerophosphoglycerol, n-C14:1) (EC 3.1.1.5), no gene assigned.
- H2O + 2-Acyl-sn-glycero-3-phosphoglycerol hexadecanoyl → H+ + Palmitate + Glycerophosphoglycerol in the cytosol. Lysophospholipase L2 (2-acylglycerophosphoglycerol, n-C16:0) (EC 3.1.1.5), no gene assigned.
- H2O + 2-Acyl-sn-glycero-3-phosphoglycerol hexadec-9-enoyl → H+ + Glycerophosphoglycerol + hexadecenoate in the cytosol. Lysophospholipase L2 (2-acylglycerophosphoglycerol, n-C16:1) (EC 3.1.1.5), no gene assigned.
- H2O + 2-Acyl-sn-glycero-3-phosphoglycerol octadecanoyl → H+ + ocdca + Glycerophosphoglycerol in the cytosol. Lysophospholipase L2 (2-acylglycerophosphoglycerol, n-C18:0) (EC 3.1.1.5), no gene assigned.
- H2O + 2-Acyl-sn-glycero-3-phosphoglycerol octadec-11-enoyl → H+ + Glycerophosphoglycerol + octadecenoate in the cytosol. Lysophospholipase L2 (2-acylglycerophosphoglycerol, n-C18:1) (EC 3.1.1.5), no gene assigned.
- ATP + L-Lysine + H+ + tRNA(Lys) → PPi + AMP + L-Lysine-tRNA (Lys) in the cytosol. Lysyl-tRNA synthetase (EC 6.1.1.6), no gene assigned.
- H2O + two disacharide linked murein units, pentapeptide crosslinked tetrapeptide (A2pm->D-ala) (middle of chain) ⇌ Ala-Ala + two disacharide linked murein units, tripeptide crosslinked tetrapeptide (A2pm->D-ala) (middle of chain) in the cytosol. murein L,D-carboxypeptidase (murein5px4p) (periplasm) (EC 3.4.17.13), no gene assigned.
- H2O + two linked disacharide pentapeptide murein units (uncrosslinked, middle of chain) ⇌ Ala-Ala + two linked disacharide pentapeptide and tripeptide murein units (uncrosslinked, middle of chain) in the cytosol. murein L,D-carboxypeptidase (murein5p5p) (periplasm) (EC 3.4.17.13), no gene assigned.
- H2O + two disacharide linked murein units, pentapeptide corsslinked tripeptide (A2pm->A2pm) (middle of chain) ⇌ Ala-Ala + two disacharide linked murein units, tripeptide crosslinked tripeptide (A2pm->A2pm) (middle of chain) in the cytosol. murein L,D-carboxypeptidase (murein5px3p) (periplasm) (EC 3.4.17.13), no gene assigned.
- H2O + dIMP → Phosphate + H+ + Deoxyinosine in the cytosol. 5'-nucleotidase (dIMP) (EC 3.1.3.5), no gene assigned.
- H2O + GTP → H+ + Guanosine + Triphosphate in the cytosol. Nucleoside triphosphate tripolyhydrolase (EC 3.1.5.1), no gene assigned.
- H2O + Phosphatidylglycerophosphate didodecanoyl → Phosphate + H+ + Phosphatidylglycerol didodecanoyl in the cytosol. phosphatidylglycerol phosphate phosphatase (n-C14:0) (EC 3.1.3.27), no gene assigned.
- H2O + Phosphatidylglycerophosphate ditetradecanoyl → Phosphate + H+ + Phosphatidylglycerol ditetradecanoyl in the cytosol. phosphatidylglycerol phosphate phosphatase (n-C14:0) (EC 3.1.3.27), no gene assigned.
- H2O + Phosphatidylglycerophosphate ditetradec-7-enoyl → Phosphate + H+ + Phosphatidylglycerol ditetradec-7-enoyl in the cytosol. phosphatidylglycerol phosphate phosphatase (n-C14:1) (EC 3.1.3.27), no gene assigned.
- H2O + Phosphatidylglycerophosphate dihexadecanoyl → Phosphate + H+ + Phosphatidylglycerol dihexadecanoyl in the cytosol. phosphatidylglycerol phosphate phosphatase (n-C16:0) (EC 3.1.3.27), no gene assigned.
- H2O + Phosphatidylglycerophosphate dihexadec-9-enoyl → Phosphate + H+ + Phosphatidylglycerol dihexadec-9-enoyl in the cytosol. phosphatidylglycerol phosphate phosphatase (n-C16:1) (EC 3.1.3.27), no gene assigned.
- 2 S-Adenosyl-L-methionine + Phosphatidylglycerol dihexadec-9-enoyl → 2 S-Adenosyl-homocysteine + 2 H+ + cyclopropane phosphatidylglycerol dihexadec-9,10-cyclo-anoyl in the cytosol. cyclopropane fatty acid synthase (Phosphatidylglycerol, n-C16:0) (EC 2.1.1.79), no gene assigned.
- H2O + Phosphatidylglycerophosphate dioctadecanoyl → Phosphate + H+ + Phosphatidylglycerol dioctadecanoyl in the cytosol. phosphatidylglycerol phosphate phosphatase (n-C18:0) (EC 3.1.3.27), no gene assigned.
- H2O + Phosphatidylglycerophosphate dioctadec-11-enoyl → Phosphate + H+ + Phosphatidylglycerol dioctadec-11-enoyl in the cytosol. phosphatidylglycerol phosphate phosphatase (n-C18:1) (EC 3.1.3.27), no gene assigned.
- 2 S-Adenosyl-L-methionine + Phosphatidylglycerol dioctadec-11-enoyl → 2 S-Adenosyl-homocysteine + 2 H+ + cyclopropane phosphatidylglycerol dioctadec-11,12-cyclo-anoyl in the cytosol. cyclopropane fatty acid synthase (Phosphatidylglycerol, n-C18:0) (EC 2.1.1.79), no gene assigned.
- ATP + Phosphate + H+ ⇌ ADP + PPi in the cytosol. polyphosphate kinase (EC 2.7.4.1), no gene assigned.
- UDP-glucose + glycogen(n-1) ⇌ UDP + Glycogen in the cytosol. glycogen synthase (UDPGlc) (EC 2.4.1.11), no gene assigned.
- Glycogen ⇌ branching glycogen in the cytosol. 1,4-alpha-glucan branching enzyme (glycogen -> bglycogen) (EC 2.4.1.18), no gene assigned.
- Amylose ⇌ Glycogen in the cytosol. 1,4-alpha-glucan branching enzyme (EC 2.4.1.18), no gene assigned.
- 2-Methylcitrate → Pyruvate + Succinate in the cytosol. methyisocitrate lyase, mitochondrial (EC 4.1.3.30), no gene assigned.
- NADH + L-Glutamyl 5-phosphate ⇌ NAD + Phosphate + L-Glutamate5-semialdehyde in the cytosol. glutamate-5-semialdehyde dehydrogenase (EC 1.2.1.41), no gene assigned.
- ATP + CoA + H+ + hexacosanoate → PPi + AMP + Hexacosanoyl-CoA in the cytosol. fatty-acid--CoA ligase (n-C26:0), peroxisomal (EC 6.2.1.3), no gene assigned.
- ATP + CoA + H+ + tetracosanoate → PPi + AMP + Lignoceroyl-CoA in the cytosol. fatty-acid--CoA ligase (n-C24:0), peroxisomal (EC 6.2.1.3), no gene assigned.
- ATP + CoA + H+ + octadecynoate → PPi + AMP + Octadecynoyl-CoA in the cytosol. fatty-acid--CoA ligase (octadecynoate) (EC 6.2.1.3), no gene assigned.
- UTP + N-Acetyl-D-glucosamine1-phosphate ⇌ PPi + UDP-N-acetyl-D-galactosamine in the cytosol. UDP-N-acetylglucosamine diphosphorylase (EC 2.7.7.23), no gene assigned.
- S + Dethiobiotin → 2 H+ + BIOT in the cytosol. biotin synthase (EC 2.8.1.6), no gene assigned.
- GTP + Mevalonic acid → GDP + 5-phosphomevalonate in the cytosol. mevalonate kinase (gtp) (EC 2.7.1.36), no gene assigned.
- 2,3-Dihydroxy-3-methylvalerate → H2O + (R)-2-Oxo-3-methylpentanoate in the cytosol. dihydroxy-acid dehydratase (2,3-dihydroxy-3-methylpentanoate) (EC 4.2.1.9), no gene assigned.
- H2O + Salicin-6P → D-glucose-6-phosphate + Saligenin in the cytosol. Salicin 6-phosphate glucohydrolase (EC 3.2.1.86), no gene assigned.
- ATP + CoA + Fatty acid (Iso-C16:1) → PPi + AMP + Iso-C16:1 CoA in the cytosol. fatty-acid--CoA ligase (Iso-C16:1) (EC 6.2.1.3), no gene assigned.
- ATP + CoA + Fatty acid (Anteiso-C17:1) → PPi + AMP + Anteiso-C17:1 CoA in the cytosol. fatty-acid--CoA ligase (anteiso-C17:1) (EC 6.2.1.3), no gene assigned.
- ATP + CoA + Fatty acid (Iso-C17:1) → PPi + AMP + Iso-C17:1 CoA in the cytosol. fatty-acid--CoA ligase (Iso-C17:1) (EC 6.2.1.3), no gene assigned.
- NAD + GTP → NADP + GDP in the cytosol. NAD kinase (GTP) (EC 2.7.1.23), no gene assigned.
- NAD + dGTP → NADP + dGDP in the cytosol. NAD kinase (dGTP) (EC 2.7.1.23), no gene assigned.
- H+ + 3-Phosphoglycerate + dGTP ⇌ 1,3-Bisphospho-D-glycerate + dGDP in the cytosol. rxn90002 (EC 2.7.2.3), no gene assigned.
- H+ + dATP + 3-Phosphoglycerate ⇌ dADP + 1,3-Bisphospho-D-glycerate in the cytosol. rxn90003 (EC 2.7.2.3), no gene assigned.
- NAD + TTP → NADP + dTDP in the cytosol. NAD kinase (dTTP) (EC 2.7.1.23), no gene assigned.
- 3 H2O + 2,3-diketo5-methylthio-1-phosphopentane → Phosphate + Formate + 7 H+ + 4-methylthio 2-oxobutyrate in the cytosol. 2,3-diketo-5-methylthio-1-phosphopentane degradation reaction, no gene assigned.
- H2O + ATP + Cbl ⇌ Phosphate + PPi + Calomide in the cytosol. cob(I)alamin adenosyltransferase (EC 2.5.1.17), no gene assigned.
- H2O + Phosphatidylglycerophosphate → Phosphate + H+ + Phospatidylglycerol (Ecoli) in the cytosol. Phosphatidylglycerol phosphate phosphatase (Ecoli) (EC 3.1.3.27), no gene assigned.
- 45 CDPglycerol + N-Acetyl-beta-D-mannosaminyl-1,4-N-acetyl-D- glucosaminyldiphosphoundecaprenol → 45 CMP + Prenol-45n teichoic acid in the cytosol. CDP-glycerol:poly(glycerophosphate) glycerophosphotransferase (EC 2.7.8.12), no gene assigned.
- 45 UDP-glucose + Prenol-45n teichoic acid → 45 UDP + Prenol-45n teichoic acid-glucose substituted in the cytosol. Poly(glycerol-phosphate) alpha-glucosyltransferase (EC 2.4.1.52), no gene assigned.
- CO2 + Diisoheptadecanoylphosphatidylethanolamine → 2 H+ + Diisoheptadecanoylphosphatidylserine in the cytosol. isoheptadecanoyl-phosphatidylserine decarboxylase (EC 4.1.1.65), no gene assigned.
- CO2 + Dianteisoheptadecanoylphosphatidylethanolamine → 2 H+ + Dianteisoheptadecanoylphosphatidylserine in the cytosol. anteisoheptadecanoyl-phosphatidylserine decarboxylase (EC 4.1.1.65), no gene assigned.
- CO2 + Diisotetradecanoylphosphatidylethanolamine → 2 H+ + Diisotetradecanoylphosphatidylserine in the cytosol. isotetradecanoyl-phosphatidylserine decarboxylase (EC 4.1.1.65), no gene assigned.
- CO2 + Diisopentadecanoylphosphatidylethanolamine → 2 H+ + Diisopentadecanoylphosphatidylserine in the cytosol. isopentadecanoyl-phosphatidylserine decarboxylase (EC 4.1.1.65), no gene assigned.
- CO2 + Dianteisopentadecanoylphosphatidylethanolamine → 2 H+ + Dianteisopentadecanoylphosphatidylserine in the cytosol. anteisopentadecanoyl-phosphatidylserine decarboxylase (EC 4.1.1.65), no gene assigned.
- CO2 + Diisohexadecanoylphosphatidylethanolamine → 2 H+ + Diisohexadecanoylphosphatidylserine in the cytosol. isohexadecanoyl-phosphatidylserine decarboxylase (EC 4.1.1.65), no gene assigned.
- H2O + Diisoheptadecanoylphosphatidylglycerophosphate → Phosphate + H+ + Diisoheptadecanoylphosphatidylglycerol in the cytosol. isoheptadecanoyl-Phosphatidylglycerophosphate phosphohydrolase (EC 3.1.3.27), no gene assigned.
- H2O + Dianteisoheptadecanoylphosphatidylglycerophosphate → Phosphate + H+ + Dianteisoheptadecanoylphosphatidylglycerol in the cytosol. anteisoheptadecanoyl-Phosphatidylglycerophosphate phosphohydrolase (EC 3.1.3.27), no gene assigned.
- H2O + Diisotetradecanoylphosphatidylglycerophosphate → Phosphate + H+ + Diisotetradecanoylphosphatidylglycerol in the cytosol. isotetradecanoyl-Phosphatidylglycerophosphate phosphohydrolase (EC 3.1.3.27), no gene assigned.
- H2O + Diisopentadecanoylphosphatidylglycerophosphate → Phosphate + H+ + Diisopentadecanoylphosphatidylglycerol in the cytosol. isopentadecanoyl-Phosphatidylglycerophosphate phosphohydrolase (EC 3.1.3.27), no gene assigned.
- H2O + Dianteisopentadecanoylphosphatidylglycerophosphate → Phosphate + H+ + Dianteisopentadecanoylphosphatidylglycerol in the cytosol. anteisopentadecanoyl-Phosphatidylglycerophosphate phosphohydrolase (EC 3.1.3.27), no gene assigned.
- H2O + Diisohexadecanoylphosphatidylglycerophosphate → Phosphate + H+ + Diisohexadecanoylphosphatidylglycerol in the cytosol. isohexadecanoyl-Phosphatidylglycerophosphate phosphohydrolase (EC 3.1.3.27), no gene assigned.
- 24 CDPglycerol + Diglucosyl-1,2 dipalmitoylglycerol → 24 CMP + Palmitoyllipoteichoic acid (n=24), linked, unsubstituted in the cytosol. palmitoyl-lipoteichoic acid synthesis (n=24), linked, unsubstituted (EC 2.7.8.12), no gene assigned.
- 24 UDP-glucose + Palmitoyllipoteichoic acid (n=24), linked, unsubstituted → 24 UDP + Palmitoyllipoteichoic acid (n=24), linked, glucose substituted in the cytosol. palmitoyl-lipoteichoic acid synthesis (n=24), linked, glucose substituted (EC 2.4.1.52), no gene assigned.
- 24 CDPglycerol + Diglucosyl-1,2 dimyristoylglycerol → 24 CMP + Myristoyllipoteichoic acid (n=24), linked, unsubstituted in the cytosol. myristoyl-lipoteichoic acid synthesis (n=24), linked, unsubstituted (EC 2.7.8.12), no gene assigned.
- 24 UDP-glucose + Myristoyllipoteichoic acid (n=24), linked, unsubstituted → 24 UDP + Myristoyllipoteichoic acid (n=24), linked, glucose substituted in the cytosol. myristoyl-lipoteichoic acid synthesis (n=24), linked, glucose substituted (EC 2.4.1.52), no gene assigned.
- 24 CDPglycerol + Diglucosyl-1,2 distearoylglycerol → 24 CMP + Stearoyllipoteichoic acid (n=24), linked, unsubstituted in the cytosol. stearoyl-lipoteichoic acid synthesis (n=24), linked, unsubstituted (EC 2.7.8.12), no gene assigned.
- 24 UDP-glucose + Stearoyllipoteichoic acid (n=24), linked, unsubstituted → 24 UDP + Stearoyllipoteichoic acid (n=24), linked, glucose substituted in the cytosol. stearoyl-lipoteichoic acid synthesis (n=24), linked, glucose substituted (EC 2.4.1.52), no gene assigned.
- 24 CDPglycerol + Diglucosyl-1,2 diisoheptadecanoylglycerol → 24 CMP + Isoheptadecanoyllipoteichoic acid (n=24), linked, unsubstituted in the cytosol. isoheptadecanoyl-lipoteichoic acid synthesis (n=24), linked, unsubstituted (EC 2.7.8.12), no gene assigned.
- 24 UDP-glucose + Isoheptadecanoyllipoteichoic acid (n=24), linked, unsubstituted → 24 UDP + Isoheptadecanoyllipoteichoic acid (n=24), linked, glucose substituted in the cytosol. isoheptadecanoyl-lipoteichoic acid synthesis (n=24), linked, glucose substituted (EC 2.4.1.52), no gene assigned.
- 24 CDPglycerol + Diglucosyl-1,2 dianteisoheptadecanoylglycerol → 24 CMP + Anteisoheptadecanoyllipoteichoic acid (n=24), linked, unsubstituted in the cytosol. anteisoheptadecanoyl-lipoteichoic acid synthesis (n=24), linked, unsubstituted (EC 2.7.8.12), no gene assigned.
- 24 UDP-glucose + Anteisoheptadecanoyllipoteichoic acid (n=24), linked, unsubstituted → 24 UDP + Anteisoheptadecanoyllipoteichoic acid (n=24), linked, glucose substituted in the cytosol. anteisoheptadecanoyl-lipoteichoic acid synthesis (n=24), linked, glucose substituted (EC 2.4.1.52), no gene assigned.
- 24 CDPglycerol + Diglucosyl-1,2 diisotetradecanoylglycerol → 24 CMP + Isotetradecanoyllipoteichoic acid (n=24), linked, unsubstituted in the cytosol. isotetradecanoyl-lipoteichoic acid synthesis (n=24), linked, unsubstituted (EC 2.7.8.12), no gene assigned.
- 24 UDP-glucose + Isotetradecanoyllipoteichoic acid (n=24), linked, unsubstituted → 24 UDP + Isotetradecanoyllipoteichoic acid (n=24), linked, glucose substituted in the cytosol. isotetradecanoyl-lipoteichoic acid synthesis (n=24), linked, glucose substituted (EC 2.4.1.52), no gene assigned.
- 24 CDPglycerol + Diglucosyl-1,2 diisopentadecanoylglycerol → 24 CMP + Isopentadecanoyllipoteichoic acid (n=24), linked, unsubstituted in the cytosol. isopentadecanoyl-lipoteichoic acid synthesis (n=24), linked, unsubstituted (EC 2.7.8.12), no gene assigned.
- 24 UDP-glucose + Isopentadecanoyllipoteichoic acid (n=24), linked, unsubstituted → 24 UDP + Isopentadecanoyllipoteichoic acid (n=24), linked, glucose substituted in the cytosol. isopentadecanoyl-lipoteichoic acid synthesis (n=24), linked, glucose substituted (EC 2.4.1.52), no gene assigned.
- 24 CDPglycerol + Diglucosyl-1,2 dianteisopentadecanoylglycerol → 24 CMP + Anteisopentadecanoyllipoteichoic acid (n=24), linked, unsubstituted in the cytosol. anteisopentadecanoyl-lipoteichoic acid synthesis (n=24), linked, unsubstituted (EC 2.7.8.12), no gene assigned.
- 24 UDP-glucose + Anteisopentadecanoyllipoteichoic acid (n=24), linked, unsubstituted → 24 UDP + Anteisopentadecanoyllipoteichoic acid (n=24), linked, glucose substituted in the cytosol. anteisopentadecanoyl-lipoteichoic acid synthesis (n=24), linked, glucose substituted (EC 2.4.1.52), no gene assigned.
- 24 CDPglycerol + Diglucosyl-1,2 diisohexadecanoylglycerol → 24 CMP + Isohexadecanoyllipoteichoic acid (n=24), linked, unsubstituted in the cytosol. isohexadecanoyl-lipoteichoic acid synthesis (n=24), linked, unsubstituted (EC 2.7.8.12), no gene assigned.
- 24 UDP-glucose + Isohexadecanoyllipoteichoic acid (n=24), linked, unsubstituted → 24 UDP + Isohexadecanoyllipoteichoic acid (n=24), linked, glucose substituted in the cytosol. isohexadecanoyl-lipoteichoic acid synthesis (n=24), linked, glucose substituted (EC 2.4.1.52), no gene assigned.
- ATP + CoA + H+ + fa1 → PPi + AMP + Iso-C14:0 CoA in the cytosol. fatty-acid--CoA ligase (Iso-C14:0) (EC 6.2.1.3), no gene assigned.
- ATP + CoA + H+ + fa4 → PPi + AMP + Anteiso-C15:0 CoA in the cytosol. fatty-acid--CoA ligase (anteiso-C15:0) (EC 6.2.1.3), no gene assigned.
- ATP + CoA + H+ + fa3 → PPi + AMP + Iso-C15:0 CoA in the cytosol. fatty-acid--CoA ligase (Iso-C15:0) (EC 6.2.1.3), no gene assigned.
- ATP + CoA + H+ + fa6 → PPi + AMP + Iso-C16:0 CoA in the cytosol. fatty-acid--CoA ligase (Iso-C16:0) (EC 6.2.1.3), no gene assigned.
- ATP + CoA + H+ + fa12 → PPi + AMP + Anteiso-C17:0 CoA in the cytosol. fatty-acid--CoA ligase (anteiso-C17:0) (EC 6.2.1.3), no gene assigned.
- ATP + CoA + H+ + fa11 → PPi + AMP + Iso-C17:0 CoA in the cytosol. fatty-acid--CoA ligase (Iso-C17:0) (EC 6.2.1.3), no gene assigned.
- S-Adenosyl-L-methionine + tRNA guanine → S-Adenosyl-homocysteine + H+ + tRNA containing N1-methylguanine in the cytosol. S-Adenosyl-L-methionine:tRNA (guanine-N1-)-methyltransferase (EC 2.1.1.31), no gene assigned.
- S-Adenosyl-L-methionine + tRNA guanine → S-Adenosyl-homocysteine + tRNA containing N7-methylguanine in the cytosol. S-Adenosyl-L-methionine:tRNA (guanine-N7-)-methyltransferase (EC 2.1.1.33), no gene assigned.
- H2O + Penicillin G → H+ + Benzylpenicilloic acid in the cytosol. rxn11599 (EC 3.5.2.6), no gene assigned.
- Fe2+ + Protoporphyrin ⇌ Heme + 2 H+ in the cytosol. ferrochelatase, no gene assigned.
- PPi + AICAR ⇌ PRPP + C04051 in the cytosol. adenine phosphoribosyltransferase (EC 2.4.2.7), no gene assigned.
- H2O + Crotonyl-CoA ⇌ 3-Hydroxybutyryl-CoA in the cytosol. 3-Hydroxybutyryl-CoA-hydratase, no gene assigned.
- NAD + 3-Hydroxybutyryl-CoA ⇌ NADH + H+ + Acetoacetyl-CoA in the cytosol. 3-Hydroxybutyryl-CoA-reductase, no gene assigned.
- L-Proline + Ubiquinone-8 → H+ + 1-Pyrroline-5-carboxylate + Ubiquinol-8 in the cytosol. proline oxidase (EC 1.5.1.2), no gene assigned.
- 2 Undecaprenyl-diphospho-N-acetylmuramoyl--N-acetylglucosamine-L-ala-D-glu-meso-2-6-diaminopimeloyl-D-ala-D-ala → 2 H+ + 2 Bactoprenyl diphosphate + two linked disacharide pentapeptide murein units (uncrosslinked, middle of chain) in the cytosol. Peptidoglycan subunit synthesis, no gene assigned.
- ATP + tRNA uridine + C15812 ⇌ PPi + AMP + C15811 + tRNA containing s2U in the cytosol. [enzyme]-S-sulfanylcysteine:tRNA-uridine sulfurtransferase(ATP-hydrolysing) (EC 2.8.1.4), no gene assigned.
- NADPH + H+ + 2-Keto-D-gluconic acid → NADP + GLCN in the cytosol. D-gluconate:NADP+ 2-oxidoreductase (EC 1.1.1.215), no gene assigned.
- O2 + L-Dopa → 4,5-seco-Dopa in the cytosol. 3,4-dihydroxy-L-phenylalanine:oxygen 4,5-oxidoreductase(decyclizing) (EC 1.13.11.-), no gene assigned.
- S-Adenosyl-L-methionine + Protein glutamate → S-Adenosyl-homocysteine + Protein glutamate methyl ester in the cytosol. S-Adenosyl-L-methionine:protein-L-glutamate O-methyltransferase (EC 2.1.1.80), no gene assigned.
- H2O + Protein glutamate methyl ester ⇌ H+ + Methanol + Protein glutamate in the cytosol. Protein-L-glutamate-O4-methyl-ester acylhydrolase (EC 3.1.1.61), no gene assigned.
- NADPH + H+ + flavodoxin (oxidized) ⇌ NADP + flavodoxin (reduced) in the cytosol. flavodoxin reductase (NADPH) (EC 1.18.1.2), no gene assigned.
- ATP + flavodoxin (reduced) ⇌ H2O + dATP + flavodoxin (oxidized) in the cytosol. ribonucleoside-triphosphate reductase (ATP) (flavodoxin), no gene assigned.
- CTP + flavodoxin (reduced) ⇌ H2O + dCTP + flavodoxin (oxidized) in the cytosol. ribonucleoside-triphosphate reductase (CTP) (flavodoxin), no gene assigned.